Organism: Arthrospira sp. SRM16. Proteins placed by automatic annotation (unreviewed entries).

Sub-pathway: L-isoleucine from 2-oxobutanoate
Step 2 of 4: ketol-acid reductoisomerase (NADP(+)) (EC 1.1.1.86); ketol-acid reductoisomerase [NAD(P)(+)] (EC 1.1.1.383). Genes: A-KA isomerase (A0A4Y7LIW3)
  (2R)-2,3-dihydroxy-3-methylbutanoate + NADP(+) = (2S)-2-acetolactate + NADPH + H(+) [RHEA:22068]
  (2R,3R)-2,3-dihydroxy-3-methylpentanoate + NADP(+) = (S)-2-ethyl-2-hydroxy-3-oxobutanoate + NADPH + H(+) [RHEA:13493]
Step 3 of 4: dihydroxy-acid dehydratase (EC 4.2.1.9). Genes: A-ilvD (A0A4D8URX0)
  (2R)-2,3-dihydroxy-3-methylbutanoate = 3-methyl-2-oxobutanoate + H2O [RHEA:24809]
  (2R,3R)-2,3-dihydroxy-3-methylpentanoate = (S)-3-methyl-2-oxopentanoate + H2O [RHEA:27694]

Pathway: L-isoleucine biosynthesis (amino-acid biosynthesis) in Arthrospira sp. SRM16.
